Pathway: RNA degradation - Candidatus Mycobacterium methanotrophicum
KEGG pathway mmeh03018
Organism: Candidatus Mycobacterium methanotrophicum (Prokaryotes > Bacteria > Actinomycetota > Mycobacterium)
The steps and any description are KEGG's general ones. This genome's genes are matched to them by orthology.
Only part of this genome's gene assignments is listed here.
Class: Genetic Information Processing > Folding, sorting and degradation

The correct processing, quality control and turnover of cellular RNA molecules are critical to many aspects in the expression of genetic information. In eukaryotes, two major pathways of mRNA decay exist and both pathways are initiated by poly(A) shortening of the mRNA. In the 5' to 3' pathway, this is followed by decapping which then permits the 5' to 3' exonucleolytic degradation of transcripts. In the 3' to 5' pathway, the exosome, a large multisubunit complex, plays a key role. The exosome exists in archaeal cells, too. In bacteria, endoribonuclease E, a key enzyme involved in RNA decay and processing, organizes a protein complex called degradosome. RNase E or R interacts with the phosphate-dependent exoribonuclease polynucleotide phosphorylase, DEAD-box helicases, and additional factors in the RNA-degrading complex.

Genes:
M5I08_05450: RNA degradosome polyphosphate kinase [K00937; EC 2.7.4.1]
M5I08_18820: polyribonucleotide nucleotidyltransferase [K00962; EC 2.7.7.8]
eno (M5I08_07980): enolase 1/2/3 [K01689; EC 4.2.1.11]
eno (M5I08_12340): enolase 1/2/3 [K01689; EC 4.2.1.11]
eno (M5I08_15670): enolase 1/2/3 [K01689; EC 4.2.1.11]
rho (M5I08_14640): transcription termination factor Rho [K03628]
dnaK (M5I08_22695): molecular chaperone DnaK [K04043]
groL (M5I08_08130): chaperonin GroEL [K04077; EC 5.6.1.7]
groL (M5I08_21175): chaperonin GroEL [K04077; EC 5.6.1.7]
M5I08_14915: DEAD/DEAH box helicase [K05592; EC 5.6.2.7]
ppk2 (M5I08_09180): polyphosphate kinase [K22468; EC 2.7.4.34]
